MapMan bin: RNA processing > mRNA silencing > miRNA pathway > DCL1-HYL1 miRNA biogenesis complex
Species: Actinidia chinensis
Database: MapMan bin assignment (PLAZA 5.0)
Identifier: 16.9.2.1
Parent bin: RNA processing > mRNA silencing > miRNA pathway
Child terms with annotated genes: RNA processing > mRNA silencing > miRNA pathway > DCL1-HYL1 miRNA biogenesis complex > endoribonuclease component DCL1 (1); RNA processing > mRNA silencing > miRNA pathway > DCL1-HYL1 miRNA biogenesis complex > component HYL1 (1); RNA processing > mRNA silencing > miRNA pathway > DCL1-HYL1 miRNA biogenesis complex > component SERRATE (2); RNA processing > mRNA silencing > miRNA pathway > DCL1-HYL1 miRNA biogenesis complex > component TOUGH (3)

RNA processing > mRNA silencing > miRNA pathway > DCL1-HYL1 miRNA biogenesis complex > endoribonuclease component DCL1 (1):
- Actinidia33032

RNA processing > mRNA silencing > miRNA pathway > DCL1-HYL1 miRNA biogenesis complex > component HYL1 (1):
- Actinidia29627

RNA processing > mRNA silencing > miRNA pathway > DCL1-HYL1 miRNA biogenesis complex > component SERRATE (2):
Actinidia06362 Actinidia22473

RNA processing > mRNA silencing > miRNA pathway > DCL1-HYL1 miRNA biogenesis complex > component TOUGH (3):
- Actinidia16060
- Actinidia16061
- Actinidia31039
